Brevinema_sp__NWS_MAG_00003__testmultiplegenomes_RAST_fbamodel_SEED_model (TheMEMOLab/SalmonMicrobialGenomeAtlas_SMGA): Glycine, serine and threonine metabolism
Organism: Brevinema sp.
4 reactions and 3 genes.
The model file names no subsystems; reactions are grouped by the subsystem or pathway that their identifiers have in BiGG, VMH, KEGG or MetaCyc, so a group may be only a fragment of its pathway.

- H2O + phosphoserine → Phosphate + L-Serine in the cytosol_0. O phospho L serine phosphohydrolase (EC 3.1.3.3), encoded by Brevinema_sp._NWS_MAG_00003__testmultiplegenomes.RAST.CDS.696.
- H2O + Glycine + 5-10-Methylenetetrahydrofolate ⇌ L-Serine + Tetrahydrofolate in the cytosol_0. 5,10-Methylenetetrahydrofolate:glycine hydroxymethyltransferase (EC 2.1.2.1), encoded by Brevinema_sp._NWS_MAG_00003__testmultiplegenomes.RAST.CDS.738.
- NAD + 3-Phosphoglycerate ⇌ NADH + H+ + 3-Phosphonooxypyruvate in the cytosol_0. 3-Phospho-D-glycerate:NAD+ 2-oxidoreductase (EC 1.1.1.95), encoded by Brevinema_sp._NWS_MAG_00003__testmultiplegenomes.RAST.CDS.426.
- Sarcosine + S-Adenosyl-homocysteine + H+ → Glycine + S-Adenosyl-L-methionine in the cytosol_0. S Adenosyl L methionine glycine N methyltransferase (EC 2.1.1.156, 2.1.1.162, 2.1.1.20), encoded by unknown gene.